Glutamine biosynthesis in Caenibius tardaugens NBRC 16725

Genome GCF_003860345.1 (Alphaproteobacteria); 6 of 6 orthologous groups present.

- GdhA, Glutamate dehydrogenase (COG0334; EC 1.4.1.2;EC 1.4.1.4): EGO55_RS06045 (WP_021690962.1, 449 aa)
  L-glutamate + NAD(+) + H2O = 2-oxoglutarate + NH4(+) + NADH + H(+); L-glutamate + NADP(+) + H2O = 2-oxoglutarate + NH4(+) + NADPH + H(+)
- GlnA, Glutamine synthetase (COG0174; EC 6.3.1.2): EGO55_RS13135 (WP_021690362.1, 469 aa)
  L-glutamate + NH4(+) + ATP = L-glutamine + ADP + phosphate + H(+)
- GltB1, Glutamate synthase domain 1 (COG0067; EC 1.4.1.13): EGO55_RS09560 (WP_021689641.1, 1546 aa)
  2 L-glutamate + NADP(+) = L-glutamine + 2-oxoglutarate + NADPH + H(+)
- GltB2, Glutamate synthase domain 2 (COG0069; EC 1.4.1.13): EGO55_RS08550 (WP_021689842.1, 528 aa), EGO55_RS09560 (WP_021689641.1, 1546 aa)
  2 L-glutamate + NADP(+) = L-glutamine + 2-oxoglutarate + NADPH + H(+)
- GltB3, Glutamate synthase domain 3 (COG0070; EC 1.4.1.13): EGO55_RS09560 (WP_021689641.1, 1546 aa)
  2 L-glutamate + NADP(+) = L-glutamine + 2-oxoglutarate + NADPH + H(+)
- GltD, NADPH-dependent glutamate synthase small chain (COG0493; EC 1.4.1.13): EGO55_RS01285 (WP_021689175.1, 438 aa), EGO55_RS05675 (WP_040717682.1, 676 aa), EGO55_RS09555 (WP_021689642.1, 477 aa)
  2 L-glutamate + NADP(+) = L-glutamine + 2-oxoglutarate + NADPH + H(+)
